MapMan bin: Coenzyme metabolism > tetrapyrrol biosynthesis > 5-aminolevulinic acid formation > glutamyl-tRNA reductase regulation > regulatory factor (FLU)
Species: Anthoceros agrestis
Database: MapMan bin assignment (PLAZA 5.0)
Identifier: 7.12.1.3.1
Parent bin: Coenzyme metabolism > tetrapyrrol biosynthesis > 5-aminolevulinic acid formation > glutamyl-tRNA reductase regulation

Genes assigned to this bin (1):
- AagrBONN_evm.TU.Sc2ySwM_228.3011
